Pathway: Teichoic acid biosynthesis - Actinomyces oris
KEGG pathway aos00552
Organism: Actinomyces oris (Prokaryotes > Bacteria > Actinomycetota > Actinomyces)
Derived from the reference map by orthology, which does not show that the pathway is active here.
Class: Metabolism > Glycan biosynthesis and metabolism

Teichoic acids (TAs) are a class of cell surface glycopolymers found in the cell wall of Gram-positive bacteria. They are anionic polymers consisting of glycerol phosphate (GroP) or ribitol phosphate (RboP) repeat units linked by phosphodiester bonds. There are two types of teichoic acids: wall teichoic acid (WTA), which is attached to peptidoglycan by a disaccharide linkage unit, and lipoteichoic acid (LTA), which is attached to the plasma membrane by the Glc-DAG anchor. The repat units of both WTA and LTA may further be modified by glycosyl residues and/or D-alanine esters, generating structural variations.

## Reactions
* di-trans,poly-cis-Undecaprenyl diphosphate => di-trans,poly-cis-Undecaprenyl phosphate. di-trans,poly-cis-Undecaprenyl diphosphate + H2O <=> di-trans,poly-cis-Undecaprenyl phosphate + Orthophosphate (R05627, EC 3.6.1.27). Catalysed by undecaprenyl-diphosphatase: AXE84_08110.
* UDP-N-acetyl-D-glucosamine + di-trans,poly-cis-Undecaprenyl phosphate => N-Acetyl-alpha-D-glucosaminyl-diphospho-ditrans,octacis-undecaprenol. UDP-N-acetyl-D-glucosamine + di-trans,poly-cis-Undecaprenyl phosphate <=> N-Acetyl-alpha-D-glucosaminyl-diphospho-ditrans,octacis-undecaprenol + UMP (R12859, EC 2.7.8.33). Catalysed by UDP-GlcNAc:undecaprenyl-phosphate/decaprenyl-phosphate GlcNAc-1-phosphate transferase: AXE84_01490, AXE84_00790.
* CDP-glycerol + 4-O-[(2R)-1-Glycerophospho]-N-acetyl-beta-D-mannosaminyl-(1->4)-N-acetyl-alpha-D-glucosaminyl-diphospho-ditrans,octacis-undecaprenol => PolyGroP-WTA. n CDP-glycerol + 4-O-[(2R)-1-Glycerophospho]-N-acetyl-beta-D-mannosaminyl-(1->4)-N-acetyl-alpha-D-glucosaminyl-diphospho-ditrans,octacis-undecaprenol <=> n CMP + PolyGroP-WTA (R12861, EC 2.7.8.12). Catalysed by CDP-glycerol glycerophosphotransferase: AXE84_00835, AXE84_00845.
* UDP-D-glucose + 1,2-Diacyl-sn-glycerol => alpha-Glc-DAG. UDP-D-glucose + 1,2-Diacyl-sn-glycerol <=> UDP + alpha-Glc-DAG (R12902, EC 2.4.1.337). Catalysed by 1,2-diacylglycerol 3-alpha-glucosyltransferase: AXE84_12210.
